L1CAM interactions

Organism: Saccharomyces cerevisiae
Source: Reactome R-SCE-373760

Inferred computationally, by protein orthology, from the curated human pathway; names of forms and residue numbers follow that pathway's proteins.

Evidence (PubMed): 9211984, 17189949, 18760361, 14709786, 19356150

Parent pathway: Axon guidance
Contains the pathways:
- Recycling pathway of L1
- Signal transduction by L1

Genes (sub-pathways included) (11): APL1, APL2, APL3, APM4, APS2, CHC1, CLA4, CLC1, RHO5, SKM1, STE20